Pathway: Platelet activation - Macaca thibetana thibetana (Pere David's macaque)
KEGG pathway mthb04611
Organism: Macaca thibetana thibetana (Pere David's macaque) (Eukaryotes > Animals > Mammals > Primates)
Derived from the reference map by orthology, which does not show that the pathway is active here.
Class: Organismal Systems > Immune system

Platelets play a key and beneficial role for primary hemostasis on the disruption of the integrity of vessel wall. Platelet adhesion and activation at sites of vascular wall injury is initiated by adhesion to adhesive macromolecules, such as collagen and von Willebrand factor (vWF), or by soluble platelet agonists, such as ADP, thrombin, and thromboxane A2. Different receptors are stimulated by various agonists, almost converging in increasing intracellular Ca2+ concentration that stimulate platelet shape change and granule secretion and ultimately induce the "inside-out" signaling process leading to activation of the ligand-binding function of integrin alpha IIb beta 3. Binding of alpha IIb beta 3 to its ligands, mainly fibrinogen, mediates platelet adhesion and aggregation and triggers "outside-in" signaling, resulting in platelet spreading, additional granule secretion, stabilization of platelet adhesion and aggregation, and clot retraction.

Interactions and regulation (reference wiring, genes placed by orthology)
* Thromboxane A2 activates TBXA2R.
* TBXA2R activates GNA13 and GNAQ.
* GNA13 activates ARHGEF1/ARHGEF12.
* ARHGEF1/ARHGEF12 activates RHOA.
* RHOA activates ROCK1/ROCK2.
* ROCK1/ROCK2 activates PPP1CC group (PPP1CC, PPP1CB, PPP1CA, PPP1R12A) by phosphorylation.
* PPP1CC group activates MYL12A/126941171 [MYL12]/126951972 [MYL12] by dephosphorylation.
* GNAQ activates PLCB3 group (PLCB3, PLCB2, PLCB1, PLCB4).
* PLCB3 group activates D-myo-Inositol 1,4,5-trisphosphate and Diacylglycerol.
* D-myo-Inositol 1,4,5-trisphosphate activates ITPR1/ITPR2/ITPR3.
* Diacylglycerol activates PRKCZ/PRKCI and RASGRP1/RASGRP2.
* RASGRP1/RASGRP2 activates RAP1A/RAP1B/126937705 [RAP1B].
* RASGRP1/RASGRP2 indirectly activates PLA2G4C group (PLA2G4C, PLA2G4A, PLA2G4D, PLA2G4F, PLA2G4E, PLA2G4B).
* RAP1A/RAP1B/126937705 [RAP1B] activates APBB1IP.
* APBB1IP activates TLN1/TLN2.
* TLN1/TLN2 activates ITGA2B/ITGB3.
* ITGA2B/ITGB3 activates GNA13.
* ITGA2B/ITGB3 binds FGA/FGB/FGG.
* GNA13 activates SRC.
* SRC activates ARHGAP35 by phosphorylation.
* ARHGAP35 inhibits RHOA.
* PLA2G4C group activates Arachidonate.
* PRKCZ/PRKCI activates RAP1A/RAP1B/126937705 [RAP1B].
* F2 activates F2R/F2RL3.
* F2R/F2RL3 activates GNA13 and GNAQ.
* ATP activates P2RX1.
* STIM1 indirectly activates ORAI1.
* ADP activates P2RX1, P2RY1 and P2RY12.
* P2RY1 activates GNAQ.
* P2RY12 activates GNAI3/GNAI2/GNAI1.
* GNAI3/GNAI2/GNAI1 activates PIK3CG/PIK3R5/PIK3R6.
* GNAI3/GNAI2/GNAI1 inhibits ADCY1 group (ADCY1, ADCY2, ADCY3, ADCY4, ADCY5, ADCY6, ADCY7, ADCY8, ADCY9).
* ADCY1 group activates 3',5'-Cyclic AMP.
* 3',5'-Cyclic AMP inhibits ITPR1/ITPR2/ITPR3.
* 3',5'-Cyclic AMP activates PRKACG/PRKACA/PRKACB.
* PRKACG/PRKACA/PRKACB activates VASP by phosphorylation.
* VASP activates ACTG1 group (ACTG1, ACTB, 126932601 [ACTB_G1], 126958358 [ACTB_G1]).
* ACTG1 group activates ITGA2B/ITGB3.
* Calcium cation activates MYLK3 group (MYLK3, MYLK, MYLK4, MYLK2) and RASGRP1/RASGRP2.
* MYLK3 group activates MYL12A/126941171 [MYL12]/126951972 [MYL12] by phosphorylation.
* FERMT3 activates ITGA2B/ITGB3.
* COL1A1/COL1A2/COL3A1 activates GP6 and ITGA2/ITGB1.
* GP6 binds LYN, FYN and FCER1G.
* FCER1G binds SYK.
* FCER1G activates PIK3CA group (PIK3CA, PIK3CB, PIK3CD, PIK3R2, PIK3R1, PIK3R3).
* PIK3CA group indirectly activates the complex of LCP2 + BTK + PLCG2 and AKT2/AKT3/AKT1.
* AKT2/AKT3/AKT1 activates NOS3 by phosphorylation.
* NOS3 activates Nitric oxide.
* Nitric oxide activates GUCY1A2 group (GUCY1A2, GUCY1A1, GUCY1B1, 126940428 [GUCY1B]).
* GUCY1A2 group activates 3',5'-Cyclic GMP.
* 3',5'-Cyclic GMP activates PRKG1/PRKG2.
* PRKG1/PRKG2 activates MAPK11 group (MAPK11, MAPK12, MAPK13, MAPK14).
* MAPK11 group activates MAPK1/MAPK3.
* MAPK1/MAPK3 indirectly activates PLA2G4C group.
* FYN activates FCER1G by phosphorylation.
* LYN activates FCER1G by phosphorylation.
* ITGA2/ITGB1 activates PIK3CA group.
* Prostaglandin I2 activates PTGIR.
* PTGIR activates 126929358 [GNAS]/126929369 [GNAS].
* 126929358 [GNAS]/126929369 [GNAS] activates ADCY1 group.
* Phosphatidylinositol-3,4,5-trisphosphate activates RASGRP1/RASGRP2 and AKT2/AKT3/AKT1.
* SYK activates PLCG2.
* PLCG2 activates D-myo-Inositol 1,4,5-trisphosphate and Diacylglycerol.
* ADAMTS13 inhibits VWF.
* VWF activates the complex of GP1BA + GP1BB + GP9 + GP5.
* The complex of GP1BA + GP1BB + GP9 + GP5 binds LYN.
* The complex of GP1BA + GP1BB + GP9 + GP5 activates PIK3CA group.
* PTGS1 activates Prostaglandin H2 and Prostaglandin G2.
* TBXAS1 activates Thromboxane A2.

Genes
* 126929358: guanine nucleotide-binding protein G(s) subunit alpha [K04632]
* 126929369: guanine nucleotide-binding protein G(s) subunit alpha [K04632]
* MAPK11 (126929437): p38 MAP kinase [K04441; EC 2.7.11.24]
* MAPK12 (126929447): p38 MAP kinase [K04441; EC 2.7.11.24]
* MAPK1 (126929669): mitogen-activated protein kinase 1 [K04371; EC 2.7.11.24]
* GP1BB (126929701): platelet glycoprotein Ib beta chain [K06262]
* GNAI3 (126929846): guanine nucleotide-binding protein G(i) subunit alpha [K04630]
* ITPR2 (126930046): inositol 1,4,5-triphosphate receptor type 2 [K04959]
* ADCY6 (126930150): adenylate cyclase 6 [K08046; EC 4.6.1.1]
* RAP1A (126930173): Ras-related protein Rap-1A [K04353]
* VWF (126930424): von Willebrand factor [K03900]
* ORAI1 (126930668): calcium release-activated calcium channel protein 1 [K16056]
* RAP1B (126930986): Ras-related protein Rap-1B [K07836]
* PPP1R12A (126931234): protein phosphatase 1 regulatory subunit 12A isoform X1 [K06270]
* PPP1CC (126931492): serine\/threonine-protein phosphatase PP1-gamma catalytic subunit [K06269; EC 3.1.3.16]
* 126932601: actin, cytoplasmic 2 [K05692]
* COL3A1 (126933167): collagen type III alpha [K19720]
* VAMP8 (126933438): vesicle-associated membrane protein 8 [K08512]
* ADCY3 (126933644): adenylate cyclase 3 [K08043; EC 4.6.1.1]
* ROCK2 (126933801): rho-associated protein kinase 2 [K17388; EC 2.7.11.39]
* PPP1CB (126933834): serine\/threonine-protein phosphatase PP1-beta catalytic subunit [K06269; EC 3.1.3.16]
* STIM1 (126935037): stromal interaction molecule 1 isoform X1 [K16059]
* PPP1CA (126935389): serine\/threonine-protein phosphatase PP1-alpha catalytic subunit [K06269; EC 3.1.3.16]
* PLCB3 (126935554): 1-phosphatidylinositol 4,5-bisphosphate phosphodiesterase beta-3 [K05858; EC 3.1.4.11]
* RASGRP2 (126935564): RAS guanyl-releasing protein 2 [K12361]
* FERMT3 (126935568): kindlin 3 [K17084]
* F2 (126935772): LOW QUALITY PROTEIN: prothrombin [K01313; EC 3.4.21.5]
* GUCY1A2 (126936202): guanylate cyclase soluble subunit alpha [K12318; EC 4.6.1.2]
* ARHGEF12 (126936572): rho guanine nucleotide exchange factor 12 isoform X1 [K07532]
* FCER1G (126936944): high affinity immunoglobulin epsilon receptor subunit gamma [K07983]
* ADAMTS13 (126937135): A disintegrin and metalloproteinase with thrombospondin motifs 13 [K08627; EC 3.4.24.87]
* PTGS1 (126937165): prostaglandin-endoperoxide synthase 1 [K00509; EC 1.14.99.1]
* GNAQ (126937577): guanine nucleotide-binding protein G(q) subunit alpha [K04634]
* PRKACG (126937647): cAMP-dependent protein kinase catalytic subunit gamma [K04345; EC 2.7.11.11]
* SYK (126937655): spleen tyrosine kinase [K05855; EC 2.7.10.2]
* 126937705: Ras-related protein Rap-1B [K07836]
* TLN1 (126938021): talin [K06271]
* GNA13 (126938356): guanine nucleotide-binding protein subunit alpha-13 [K04639]
* ITGA2B (126938666): integrin alpha-IIb [K06476]
* ACTG1 (126939111): actin, cytoplasmic 2 [K05692]
* ITGB3 (126939509): integrin beta-3 [K06493]
* PIK3R5 (126939669): phosphoinositide 3-kinase regulatory subunit 5 isoform X1 [K21290]
* PIK3R6 (126939670): phosphoinositide 3-kinase regulatory subunit 6 [K21290]
* GP1BA (126939678): platelet glycoprotein Ib alpha chain [K06261]
* COL1A1 (126939864): collagen type I alpha [K06236]
* P2RX1 (126939946): P2X purinoceptor 1 [K05215]
* 126940428: guanylate cyclase soluble subunit beta [K12319; EC 4.6.1.2]
* MYL12A (126941170): myosin regulatory light chain 12A isoform X1 [K12757]
* 126941171: myosin regulatory light chain 12B [K12757]
* ROCK1 (126941287): rho-associated protein kinase 1 isoform X1 [K04514; EC 2.7.11.39]
* GP6 (126941691): platelet glycoprotein VI [K06264]
* ARHGEF1 (126941747): LOW QUALITY PROTEIN: rho guanine nucleotide exchange factor 1 [K12330]
* AKT2 (126942032): RAC serine/threonine-protein kinase [K04456; EC 2.7.11.1]
* PIK3R2 (126942202): phosphatidylinositol 3-kinase regulatory subunit beta isoform X1 [K02649]
* F2RL3 (126942286): coagulation factor II (thrombin) receptor-like 3 [K04236]
* PRKACA (126942437): cAMP-dependent protein kinase catalytic subunit alpha isoform X1 [K04345; EC 2.7.11.11]
* TBXA2R (126942707): thromboxane A2 receptor [K04264]
* AKT3 (126943096): RAC serine/threonine-protein kinase [K04456; EC 2.7.11.1]
* ARHGAP35 (126943404): rho GTPase-activating protein 35 [K05732]
* PLA2G4C (126943448): cytosolic phospholipase A2 [K16342; EC 3.1.1.4]
* PTGIR (126943475): prostacyclin receptor [K04263]
* VASP (126943479): vasodilator-stimulated phosphoprotein isoform X1 [K06274]
* PLCG2 (126943961): 1-phosphatidylinositol 4,5-bisphosphate phosphodiesterase gamma-2 [K05859; EC 3.1.4.11]
* MYLK3 (126944161): myosin-light-chain kinase [K00907; EC 2.7.11.18]
* MAPK3 (126944456): mitogen-activated protein kinase 3 isoform X1 [K04371; EC 2.7.11.24]
* ADCY9 (126944580): adenylate cyclase 9 [K08049; EC 4.6.1.1]
* ADCY7 (126944901): adenylate cyclase 7 [K08047; EC 4.6.1.1]
* BTK (126945989): Bruton agammaglobulinemia tyrosine kinase [K07370; EC 2.7.10.2]
* P2RY1 (126947504): P2Y purinoceptor 1 [K04270]
* PRKCI (126947535): atypical protein kinase C iota type [K06069; EC 2.7.11.13]
* PIK3CA (126947557): phosphatidylinositol 4,5-bisphosphate 3-kinase catalytic subunit alpha isoform [K00922; EC 2.7.1.153]
* ITPR1 (126947659): inositol 1,4,5-trisphosphate receptor type 1 isoform X1 [K04958]
* GP5 (126947963): platelet glycoprotein V [K06260]
* PIK3CB (126948170): phosphatidylinositol 4,5-bisphosphate 3-kinase catalytic subunit beta isoform [K00922; EC 2.7.1.153]
* P2RY12 (126948240): P2Y purinoceptor 12 [K04298]
* GNAI2 (126948709): guanine nucleotide-binding protein G(i) subunit alpha [K04630]
* RHOA (126948741): transforming protein RhoA [K04513]
* MYLK (126949090): myosin-light-chain kinase [K00907; EC 2.7.11.18]
* ADCY5 (126949094): adenylate cyclase 5 [K08045; EC 4.6.1.1]
* GP9 (126949169): platelet glycoprotein IX [K06263]
* TBXAS1 (126949637): thromboxane-A synthase [K01832; EC 5.3.99.5]
* GNAI1 (126949885): guanine nucleotide-binding protein G(i) subunit alpha [K04630]
* COL1A2 (126949926): collagen type I alpha [K06236]
* PLA2G4A (126950100): cytosolic phospholipase A2 [K16342; EC 3.1.1.4]
* ADCY1 (126950155): adenylate cyclase 1 [K08041; EC 4.6.1.1]
* ACTB (126950494): actin, cytoplasmic 1 isoform X1 [K05692]
* PIK3CG (126951240): phosphatidylinositol 4,5-bisphosphate 3-kinase catalytic subunit gamma isoform [K21289; EC 2.7.1.153]
* NOS3 (126951570): nitric-oxide synthase, endothelial [K13242; EC 1.14.13.39]
* PRKCZ (126951757): atypical protein kinase C zeta type [K18952; EC 2.7.11.13]
* 126951972: myosin regulatory light chain 12B [K12757]
* MYLK4 (126952526): myosin-light-chain kinase [K00907; EC 2.7.11.18]
* ITPR3 (126952707): inositol 1,4,5-trisphosphate receptor type 3 [K04960]
* MAPK13 (126952773): p38 MAP kinase [K04441; EC 2.7.11.24]
* MAPK14 (126952775): p38 MAP kinase [K04441; EC 2.7.11.24]
* PIK3CD (126952893): phosphatidylinositol 4,5-bisphosphate 3-kinase catalytic subunit delta isoform isoform X1 [K00922; EC 2.7.1.153]
* FYN (126953590): tyrosine-protein kinase Fyn isoform X1 [K05703; EC 2.7.10.2]
* PRKG2 (126954542): cGMP-dependent protein kinase 2 [K19477; EC 2.7.11.12]
* GUCY1A1 (126955073): guanylate cyclase soluble subunit alpha [K12318; EC 4.6.1.2]
* GUCY1B1 (126955075): guanylate cyclase soluble subunit beta [K12319; EC 4.6.1.2]
* FGG (126955091): fibrinogen gamma chain [K03905]
* FGA (126955427): fibrinogen alpha chain [K03903]
* FGB (126955429): fibrinogen beta chain [K03904]
* ADCY2 (126956053): adenylate cyclase 2 [K08042; EC 4.6.1.1]
* PIK3R1 (126956531): phosphatidylinositol 3-kinase regulatory subunit alpha isoform X1 [K02649]
* ITGA2 (126956842): integrin alpha-2 [K06481]
* LCP2 (126956975): lymphocyte cytosolic protein 2 [K07361]
* F2R (126957589): coagulation factor II (thrombin) receptor [K03914]
* 126958358: LOW QUALITY PROTEIN: actin-like [K05692]
* TLN2 (126958725): talin [K06271]
* ADCY4 (126958798): adenylate cyclase 4 [K08044; EC 4.6.1.1]
* PLA2G4D (126959281): cytosolic phospholipase A2 [K16342; EC 3.1.1.4]
* AKT1 (126959416): RAC serine/threonine-protein kinase [K04456; EC 2.7.11.1]
* PLCB2 (126959796): 1-phosphatidylinositol 4,5-bisphosphate phosphodiesterase beta-2 isoform X1 [K05858; EC 3.1.4.11]
* PLA2G4F (126959808): cytosolic phospholipase A2 [K16342; EC 3.1.1.4]
* PLA2G4E (126959810): cytosolic phospholipase A2 [K16342; EC 3.1.1.4]
* PLA2G4B (126959812): cytosolic phospholipase A2 [K16342; EC 3.1.1.4]
* SNAP23 (126959873): synaptosomal-associated protein 23 isoform X1 [K08508]
* RASGRP1 (126960104): RAS guanyl-releasing protein 1 [K04350]
* ADCY8 (126961343): adenylate cyclase 8 [K08048; EC 4.6.1.1]
* PIK3R3 (126961422): phosphatidylinositol 3-kinase regulatory subunit gamma isoform X1 [K02649]
* LYN (126961723): tyrosine-protein kinase Lyn isoform X1 [K05854; EC 2.7.10.2]
* APBB1IP (126962868): amyloid beta A4 precursor protein-binding family B member 1-interacting protein [K17704]
* ITGB1 (126962945): integrin beta-1 isoform X1 [K05719]
* PRKG1 (126963251): cGMP-dependent protein kinase 1 [K07376; EC 2.7.11.12]
* PRKACB (126963591): cAMP-dependent protein kinase catalytic subunit beta isoform X1 [K04345; EC 2.7.11.11]
* MYLK2 (126964202): myosin-light-chain kinase [K00907; EC 2.7.11.18]
* SRC (126964210): proto-oncogene tyrosine-protein kinase Src isoform X1 [K05704; EC 2.7.10.2]
* PLCB1 (126964414): 1-phosphatidylinositol 4,5-bisphosphate phosphodiesterase beta-1 isoform X1 [K05858; EC 3.1.4.11]
* PLCB4 (126964415): 1-phosphatidylinositol 4,5-bisphosphate phosphodiesterase beta-4 isoform X1 [K05858; EC 3.1.4.11]

Compounds on the reference map, across all species
ATP; ADP; Calcium cation; Diacylglycerol; Arachidonate; Prostaglandin H2; Nitric oxide; 3',5'-Cyclic AMP; 3',5'-Cyclic GMP; D-myo-Inositol 1,4,5-trisphosphate; Prostaglandin I2; Thromboxane A2; Prostaglandin G2; Phosphatidylinositol-3,4,5-trisphosphate

Related pathways
* Arachidonic acid metabolism; Rap1 signaling pathway; Calcium signaling pathway; PI3K-Akt signaling pathway; Complement and coagulation cascades; Renal cell carcinoma
